MapMan bin: RNA processing > pre-mRNA splicing > U6-associated LSm accessory ribonucleoprotein complex > component LSm7
Species: Physcomitrium patens
Database: MapMan bin assignment (PLAZA 5.0)
Identifier: 16.2.3.7
Parent bin: RNA processing > pre-mRNA splicing > U6-associated LSm accessory ribonucleoprotein complex

Genes assigned to this bin (2):
- LOC112281035 (sm-like protein LSM7)
- LOC112285431 (sm-like protein LSM7)
